DUMP biosynthesis in Paracoccus denitrificans PD1222

Class: Pyrimidine metabolism. Proteins placed by automatic annotation (unreviewed entries).

Sub-pathway: dUMP from dCTP (dUTP route)
Step 2 of 2: dUTP diphosphatase (EC 3.6.1.23). Genes: dut (Pden_1946, A1B3E5)
  dUTP + H2O = dUMP + diphosphate + H(+) [RHEA:10248]
